Pentose and glucuronate interconversions in Eubacterium desmolans ATCC 43058
Subsystem of AGORA2 Eubacterium desmolans ATCC 43058, a genome-scale metabolic model of Eubacterium desmolans ATCC 43058, version 2.01. It holds 4 reactions and 4 genes.

1. Mannonate oxidoreductase, EC 1.1.1.57
   D-Mannonate + Nicotinamide adenine dinucleotide <-> D-Fructuronate + proton + Nicotinamide adenine dinucleotide - reduced  (cytosol)
   Genes: g.241166.CDS.348

2. L-ribulose-5-phosphate 3-epimerase, EC 5.1.3.22, 5.-.-.-
   L-Ribulose 5-phosphate <-> L-Xylulose 5-phosphate  (cytosol)
   Genes: g.241166.CDS.1581

3. UDPglucoseNAD+ oxidoreductase, EC 1.1.1.22
   Water + 2 Nicotinamide adenine dinucleotide + UDPglucose <-> 3 proton + 2 Nicotinamide adenine dinucleotide - reduced + UDP-D-glucuronate  (cytosol)
   Genes: g.241166.CDS.1629

4. xylose isomerase, EC 5.3.1.5
   aldehydo-D-xylose <-> D-xylulose  (cytosol)
   Genes: g.241166.CDS.1914

Genes: g.241166.CDS.348, g.241166.CDS.1581, g.241166.CDS.1629, g.241166.CDS.1914